# Secondary metabolism > terpenoids > mevalonate pathway

Organism: Erigeron canadensis
Source: MapMan bin assignment (PLAZA 5.0)

Secondary metabolism > terpenoids > mevalonate pathway > acetyl-CoA C-acyltransferase (3):
ECA150G0012, ECA234G1456, ECA236G4661

Secondary metabolism > terpenoids > mevalonate pathway > 3-hydroxy-3-methylglutaryl-CoA synthase (2):
- ECA233G6046
- ECA246G2228

Secondary metabolism > terpenoids > mevalonate pathway > 3-hydroxy-3-methylglutaryl-CoA reductase (5):
- ECA233G1039
- ECA232G4060
- ECA247G1776
- ECA246G4607
- ECA234G2490

Secondary metabolism > terpenoids > mevalonate pathway > mevalonate kinase (1):
- ECA234G2741

Secondary metabolism > terpenoids > mevalonate pathway > phosphomevalonate kinase (2):
ECA246G3990, ECA240G0026

Secondary metabolism > terpenoids > mevalonate pathway > mevalonate diphosphate decarboxylase (1):
- ECA238G0717

Secondary metabolism > terpenoids > mevalonate pathway > isopentenyl diphosphate isomerase (2):
- ECA232G0651
- ECA238G3407

Identifier: 9.1.1
Parent bin: Secondary metabolism > terpenoids
Child terms with annotated genes: Secondary metabolism > terpenoids > mevalonate pathway > acetyl-CoA C-acyltransferase (3); Secondary metabolism > terpenoids > mevalonate pathway > 3-hydroxy-3-methylglutaryl-CoA synthase (2); Secondary metabolism > terpenoids > mevalonate pathway > 3-hydroxy-3-methylglutaryl-CoA reductase (5); Secondary metabolism > terpenoids > mevalonate pathway > mevalonate kinase (1); Secondary metabolism > terpenoids > mevalonate pathway > phosphomevalonate kinase (2); Secondary metabolism > terpenoids > mevalonate pathway > mevalonate diphosphate decarboxylase (1); Secondary metabolism > terpenoids > mevalonate pathway > isopentenyl diphosphate isomerase (2)
